A KEGG organism pathway
Organism: Tremella mesenterica (Eukaryotes > Fungi > Basidiomycetes > Tremellomycetes)
Projected from a reference pathway through KEGG orthologs, so not all of it need apply to this organism.

Genes:
TREMEDRAFT_44902: hypothetical protein [K08770]
TREMEDRAFT_28593: hypothetical protein [K02927]
TREMEDRAFT_65167: hypothetical protein [K02977]
TREMEDRAFT_38408: hypothetical protein [K03178; EC 6.2.1.45]
TREMEDRAFT_45154: hypothetical protein [K10684; EC 6.2.1.45]
TREMEDRAFT_45923: hypothetical protein [K10685; EC 6.2.1.45]
TREMEDRAFT_35200: hypothetical protein [K10686; EC 6.2.1.64]
TREMEDRAFT_43536: hypothetical protein [K10573; EC 2.3.2.23]
TREMEDRAFT_25018: hypothetical protein [K06688; EC 2.3.2.23]
TREMEDRAFT_74649: hypothetical protein [K06689; EC 2.3.2.23]
TREMEDRAFT_62982: hypothetical protein [K10575; EC 2.3.2.23]
TREMEDRAFT_69247: hypothetical protein [K04555; EC 2.3.2.23]
TREMEDRAFT_37661: hypothetical protein [K10576; EC 2.3.2.23]
TREMEDRAFT_58215: hypothetical protein [K10577]
TREMEDRAFT_17545: hypothetical protein [K10578; EC 2.3.2.23]
TREMEDRAFT_74646: hypothetical protein [K04554; EC 2.3.2.23]
TREMEDRAFT_70845: hypothetical protein [K04649; EC 2.3.2.23]
TREMEDRAFT_27592: hypothetical protein [K10579; EC 2.3.2.34]
TREMEDRAFT_40481: hypothetical protein [K10580; EC 2.3.2.23]
TREMEDRAFT_35789: hypothetical protein [K10581; EC 2.3.2.24]
TREMEDRAFT_33323: hypothetical protein [K10583; EC 2.3.2.23]
TREMEDRAFT_64580: hypothetical protein [K10688; EC 2.3.2.23, 2.3.2.25]
TREMEDRAFT_37646: hypothetical protein [K10589; EC 2.3.2.26]
TREMEDRAFT_24670: hypothetical protein [K10590; EC 2.3.2.26]
TREMEDRAFT_40836: hypothetical protein [K10591; EC 2.3.2.26]
TREMEDRAFT_70589: hypothetical protein [K10592; EC 2.3.2.26]
TREMEDRAFT_71303: hypothetical protein [K10597; EC 2.3.2.27]
TREMEDRAFT_69595: hypothetical protein [K10598; EC 5.2.1.8]
TREMEDRAFT_67061: hypothetical protein [K10599; EC 2.3.2.27]
TREMEDRAFT_39460: hypothetical protein [K10601; EC 2.3.2.27]
TREMEDRAFT_30658: ring box protein 1 [K03868; EC 2.3.2.32]
TREMEDRAFT_45117: hypothetical protein [K03347]
TREMEDRAFT_43738: hypothetical protein [K03094]
TREMEDRAFT_25331: hypothetical protein [K03361]
TREMEDRAFT_73618: hypothetical protein [K03361]
TREMEDRAFT_45509: hypothetical protein [K10259]
TREMEDRAFT_26015: hypothetical protein [K03360]
TREMEDRAFT_28751: hypothetical protein [K03872]
TREMEDRAFT_70610: hypothetical protein [K03869]
TREMEDRAFT_24724: hypothetical protein [K10609]
TREMEDRAFT_71141: hypothetical protein [K10610]
TREMEDRAFT_19459: hypothetical protein [K03358]
TREMEDRAFT_45474: hypothetical protein [K03349]
TREMEDRAFT_71263: hypothetical protein [K03363]
TREMEDRAFT_66731: hypothetical protein [K03364]
TREMEDRAFT_72199: hypothetical protein [K03348]
TREMEDRAFT_28684: hypothetical protein [K03350]
TREMEDRAFT_31441: hypothetical protein [K03352]
TREMEDRAFT_69844: hypothetical protein [K03353]
TREMEDRAFT_26275: hypothetical protein [K03355]
TREMEDRAFT_70338: hypothetical protein [K03357]

Name of this pathway: Ubiquitin mediated proteolysis - Tremella mesenterica
KEGG pathway tms04120
Class: Genetic Information Processing > Folding, sorting and degradation
